Pentose phosphate pathway in Planctopirus ephydatiae

Class: Carbohydrate degradation. Proteins placed by automatic annotation (unreviewed entries).

Sub-pathway: D-glyceraldehyde 3-phosphate and beta-D-fructose 6-phosphate from D-ribose 5-phosphate and D-xylulose 5-phosphate (non-oxidative stage)
Step 2 of 3: transaldolase (EC 2.2.1.2). Genes: tal (Spb1_03260, A0A518GIP4)
  D-sedoheptulose 7-phosphate + D-glyceraldehyde 3-phosphate = D-erythrose 4-phosphate + beta-D-fructose 6-phosphate [RHEA:17053]

Sub-pathway: D-ribulose 5-phosphate from D-glucose 6-phosphate (oxidative stage)
Step 1 of 3: glucose-6-phosphate dehydrogenase (NADP(+)) (EC 1.1.1.49); glucose-6-phosphate dehydrogenase [NAD(P)(+)] (EC 1.1.1.363). Genes: zwf (Spb1_18620, A0A518GMR3)
  D-glucose 6-phosphate + NADP(+) = 6-phospho-D-glucono-1,5-lactone + NADPH + H(+) [RHEA:15841]
Step 3 of 3: phosphogluconate dehydrogenase (NADP(+)-dependent, decarboxylating) (EC 1.1.1.44). Genes: gndA (Spb1_30730, A0A518GRA7)
  6-phospho-D-gluconate + NADP(+) = D-ribulose 5-phosphate + CO2 + NADPH [RHEA:10116]
